Organism: Zea mays
Source: MapMan bin assignment (PLAZA 5.0)

Genes assigned to this bin (6):
Zm00001eb386760, LOC100281033, LOC103654298, LOC100191358, LOC100191382, LOC100286131

MapMan bin: Vesicle trafficking > endocytic trafficking > ESCRT-mediated sorting > ESCRT-III complex > component VPS32/SNF7
Identifier: 22.4.1.3.2
Parent bin: Vesicle trafficking > endocytic trafficking > ESCRT-mediated sorting > ESCRT-III complex
